Pathway: Glycine, serine and threonine metabolism - Frieseomelitta varia
KEGG pathway fvi00260
Organism: Frieseomelitta varia (Eukaryotes > Animals > Insects > Hymenoptera)
Genes are placed on KEGG's reference pathway by orthology. The organism may not use every step.
Class: Metabolism > Amino acid metabolism

Serine biosynthesis, glycerate-3P => serine (module M00020, complete in this genome)
1. 3-Phospho-D-glycerate <=> 3-Phosphonooxypyruvate. 3-Phospho-D-glycerate + NAD+ <=> 3-Phosphonooxypyruvate + NADH + H+ (R01513, EC 1.1.1.95). Catalysed by D-3-phosphoglycerate dehydrogenase / 2-oxoglutarate reductase: 122531130.
2. 3-Phosphonooxypyruvate <=> O-Phospho-L-serine. O-Phospho-L-serine + 2-Oxoglutarate <=> 3-Phosphonooxypyruvate + L-Glutamate (R04173, EC 2.6.1.52). Catalysed by phosphoserine aminotransferase: 122538063.
3. O-Phospho-L-serine => L-Serine. O-Phospho-L-serine + H2O <=> L-Serine + Orthophosphate (R00582, EC 3.1.3.3). Catalysed by phosphoserine phosphatase: aay (122537807).

Glycine cleavage system (module M00621, complete in this genome)
1. Glycine + Lipoylprotein <=> [Protein]-S8-aminomethyldihydrolipoyllysine + CO2 (R03425, EC 1.4.4.2). Catalysed by glycine cleavage system P protein (glycine dehydrogenase): 122534987.
2. [Protein]-S8-aminomethyldihydrolipoyllysine + Tetrahydrofolate <=> Dihydrolipoylprotein + 5,10-Methylenetetrahydrofolate + Ammonia (R04125, EC 2.1.2.10). Catalysed by glycine cleavage system T protein (aminomethyltransferase): 122534973.
3. Dihydrolipoylprotein => Lipoylprotein. Dihydrolipoylprotein + NAD+ <=> Lipoylprotein + NADH + H+ (R03815, EC 1.8.1.4). Catalysed by dihydrolipoyl dehydrogenase: 122527334.
4. From the substrate of step 2: Glycine + Tetrahydrofolate => Ammonia + 5,10-Methylenetetrahydrofolate. Glycine + Tetrahydrofolate + NAD+ <=> 5,10-Methylenetetrahydrofolate + Ammonia + CO2 + NADH + H+ (R01221, EC 1.4.1.27). Catalysed by glycine cleavage system P protein (glycine dehydrogenase): 122534987; dihydrolipoyl dehydrogenase: 122527334; glycine cleavage system T protein (aminomethyltransferase): 122534973; glycine cleavage system H protein: ppl (122534533).

Cysteine biosynthesis, homocysteine + serine => cysteine (module M00338, complete in this genome)
1. L-Serine + L-Homocysteine => L-Cystathionine. L-Serine + L-Homocysteine <=> L-Cystathionine + H2O (R01290, EC 4.2.1.22). Catalysed by cystathionine beta-synthase: Cbs (122527834).
2. L-Cystathionine <=> L-Cysteine. L-Cystathionine + H2O <=> L-Cysteine + Ammonia + 2-Oxobutanoate (R01001, EC 4.4.1.1). Catalysed by cystathionine gamma-lyase: Cth (122538295).

Further reactions
Glycine <=> L-Serine. 5,10-Methylenetetrahydrofolate + Glycine + H2O <=> Tetrahydrofolate + L-Serine (R00945, EC 2.1.2.1). Catalysed by glycine hydroxymethyltransferase: Shmt (122537886).
L-Serine => Pyruvate. L-Serine <=> Pyruvate + Ammonia (R00220, EC 4.3.1.19). Catalysed by threonine dehydratase: Srr (122538588).
Sarcosine => Glycine. Sarcosine + Tetrahydrofolate + Electron-transferring flavoprotein <=> Glycine + 5,10-Methylenetetrahydrofolate + Reduced electron-transferring flavoprotein (R00611, EC 1.5.8.3). Catalysed by sarcosine dehydrogenase: 122534812.
Betaine aldehyde => Betaine. Betaine aldehyde + NAD+ + H2O <=> Betaine + NADH + 2 H+ (R02565, EC 1.2.1.8). Catalysed by aldehyde dehydrogenase family 7 member A1: Aldh7A1 (122530672).
Betaine aldehyde => Betaine. Betaine aldehyde + NADP+ + H2O <=> Betaine + NADPH + 2 H+ (R02566, EC 1.2.1.8). Catalysed by aldehyde dehydrogenase family 7 member A1: Aldh7A1.
L-Threonine <=> Glycine. L-Threonine <=> Glycine + Acetaldehyde (R00751, EC 4.1.2.48). Catalysed by threonine aldolase: 122535521.
Glycine => Glyoxylate. Glycine + H2O + Oxygen <=> Glyoxylate + Ammonia + Hydrogen peroxide (R00366, EC 1.4.3.3). Catalysed by D-amino-acid oxidase: Daao2 (122535310).
Glycine <=> Sarcosine. S-Adenosyl-L-methionine + Glycine <=> S-Adenosyl-L-homocysteine + Sarcosine (R00367, EC 2.1.1.20). Catalysed by glycine N-methyltransferase: Gnmt (122535046).
Glycine <=> L-2-Amino-3-oxobutanoic acid. Acetyl-CoA + Glycine <=> CoA + L-2-Amino-3-oxobutanoic acid (R00371, EC 2.3.1.29). Catalysed by glycine C-acetyltransferase: Gcat (122529821).
Glycine <=> Glyoxylate. Glycine + 2-Oxoglutarate <=> Glyoxylate + L-Glutamate (R00372, EC 2.6.1.44). Catalysed by alanine-glyoxylate transaminase / (R)-3-amino-2-methylpropionate-pyruvate transaminase: 122531703; alanine-glyoxylate transaminase / serine-glyoxylate transaminase / serine-pyruvate transaminase: Agxt (122536684).
Glycine => 5-Aminolevulinate. Succinyl-CoA + Glycine <=> 5-Aminolevulinate + CoA + CO2 (R00830, EC 2.3.1.37). Catalysed by 5-aminolevulinate synthase: Alas (122529338).
Glycine <=> L-Allothreonine. L-Allothreonine <=> Glycine + Acetaldehyde (R06171, EC 4.1.2.48). Catalysed by threonine aldolase: 122535521.
L-Threonine => 2-Oxobutanoate. L-Threonine <=> 2-Oxobutanoate + Ammonia (R00996, EC 4.3.1.19). Catalysed by threonine dehydratase: Srr.
L-Threonine => L-2-Amino-3-oxobutanoic acid. L-Threonine + NAD+ <=> L-2-Amino-3-oxobutanoic acid + NADH + H+ (R01465, EC 1.1.1.103). Catalysed by threonine 3-dehydrogenase: Tdh (122537145).
L-Serine <=> Hydroxypyruvate. L-Serine + Pyruvate <=> Hydroxypyruvate + L-Alanine (R00585, EC 2.6.1.51). Catalysed by alanine-glyoxylate transaminase / serine-glyoxylate transaminase / serine-pyruvate transaminase: Agxt.
L-Serine <=> Glycine. L-Serine + Glyoxylate <=> Hydroxypyruvate + Glycine (R00588, EC 2.6.1.45). Catalysed by alanine-glyoxylate transaminase / serine-glyoxylate transaminase / serine-pyruvate transaminase: Agxt.
L-Serine => L-Cysteine. L-Serine + Hydrogen sulfide <=> L-Cysteine + H2O (R00891, EC 4.2.1.22). Catalysed by cystathionine beta-synthase: Cbs.
D-Glycerate <=> Hydroxypyruvate. D-Glycerate + NAD+ <=> Hydroxypyruvate + NADH + H+ (R01388, EC 1.1.1.81). Catalysed by glyoxylate/hydroxypyruvate reductase: 122530208, 122528125.
D-Glycerate <=> Hydroxypyruvate. D-Glycerate + NADP+ <=> Hydroxypyruvate + NADPH + H+ (R01392, EC 1.1.1.79, 1.1.1.81). Catalysed by glyoxylate/hydroxypyruvate reductase: 122530208, 122528125.
D-Glycerate => 2-Phospho-D-glycerate. D-Glycerate + ATP <=> 2-Phospho-D-glycerate + ADP (R08572, EC 2.7.1.165). Catalysed by glycerate 2-kinase: 122530119, 122527227.
2-Phospho-D-glycerate <=> 3-Phospho-D-glycerate (R01518, EC 5.4.2.11). Catalysed by 2,3-bisphosphoglycerate-dependent phosphoglycerate mutase: Pglym78 (122537538).

Modules complete in this genome
Serine biosynthesis, glycerate-3P => serine (M00020)
Cysteine biosynthesis, homocysteine + serine => cysteine (M00338)
Glycine cleavage system (M00621)
